Phosphatidylethanolamine biosynthesis in Tianweitania populi

Class: Phospholipid metabolism. Proteins placed by automatic annotation (unreviewed entries).

Sub-pathway: phosphatidylethanolamine from CDP-diacylglycerol
Step 2 of 2: phosphatidylserine decarboxylase (EC 4.1.1.65). Genes: psd (GCM10016234_04750, A0A8J3DTZ8)
  a 1,2-diacyl-sn-glycero-3-phospho-L-serine + H(+) = a 1,2-diacyl-sn-glycero-3-phosphoethanolamine + CO2 [RHEA:20828]
